Organism: Gossypium arboreum
Source: PlantGSEA

Genes (2):
- Cotton_A_16284
- Cotton_A_39792

Gene list: GLYCOSIDE_HYDROLASES_GH33
GH33 Glycoside Hydrolases
